ecModel (Yeast-Species-GEMs, ec_Zygosaccharomyces_rouxii_GEM): Steroid biosynthesis (part 2 of 2)
Organism: Zygosaccharomyces rouxii
227 reactions and 21 genes.

119. TAG lipase (1-16:0, 2-18:1, 3-16:1), lipid particle (No3) (r_3281No3)
   0.00015579 prot_C5DSL5 [cytoplasm] + pmet_r_3281 [lipid particle] -> H+ [lipid particle] + palmitoleate [lipid particle] + diglyceride (1-16:0, 2-18:1) [lipid particle]
   Genes: C5DSL5_ZYGRC

120. TAG lipase (1-16:0, 2-18:1, 3-18:0), lipid particle (arm) (arm_r_3282)
   triglyceride (1-16:0, 2-18:1, 3-18:0) + H2O -> pmet_r_3282  (lipid particle)
   Genes: C5DXZ7_ZYGRC or C5E0P4_ZYGRC or C5DSL5_ZYGRC

121. TAG lipase (1-16:0, 2-18:1, 3-18:0), lipid particle (No1) (r_3282No1)
   0.00015579 prot_C5DXZ7 [cytoplasm] + pmet_r_3282 [lipid particle] -> H+ [lipid particle] + stearate [lipid particle] + diglyceride (1-16:0, 2-18:1) [lipid particle]
   Genes: C5DXZ7_ZYGRC

122. TAG lipase (1-16:0, 2-18:1, 3-18:0), lipid particle (No2) (r_3282No2)
   0.00015579 prot_C5E0P4 [cytoplasm] + pmet_r_3282 [lipid particle] -> H+ [lipid particle] + stearate [lipid particle] + diglyceride (1-16:0, 2-18:1) [lipid particle]
   Genes: C5E0P4_ZYGRC

123. TAG lipase (1-16:0, 2-18:1, 3-18:0), lipid particle (No3) (r_3282No3)
   0.00015579 prot_C5DSL5 [cytoplasm] + pmet_r_3282 [lipid particle] -> H+ [lipid particle] + stearate [lipid particle] + diglyceride (1-16:0, 2-18:1) [lipid particle]
   Genes: C5DSL5_ZYGRC

124. TAG lipase (1-16:0, 2-18:1, 3-18:1), lipid particle (arm) (arm_r_3283)
   triglyceride (1-16:0, 2-18:1, 3-18:1) + H2O -> pmet_r_3283  (lipid particle)
   Genes: C5DXZ7_ZYGRC or C5E0P4_ZYGRC or C5DSL5_ZYGRC

125. TAG lipase (1-16:0, 2-18:1, 3-18:1), lipid particle (No1) (r_3283No1)
   0.00015579 prot_C5DXZ7 [cytoplasm] + pmet_r_3283 [lipid particle] -> H+ [lipid particle] + oleate [lipid particle] + diglyceride (1-16:0, 2-18:1) [lipid particle]
   Genes: C5DXZ7_ZYGRC

126. TAG lipase (1-16:0, 2-18:1, 3-18:1), lipid particle (No2) (r_3283No2)
   0.00015579 prot_C5E0P4 [cytoplasm] + pmet_r_3283 [lipid particle] -> H+ [lipid particle] + oleate [lipid particle] + diglyceride (1-16:0, 2-18:1) [lipid particle]
   Genes: C5E0P4_ZYGRC

127. TAG lipase (1-16:0, 2-18:1, 3-18:1), lipid particle (No3) (r_3283No3)
   0.00015579 prot_C5DSL5 [cytoplasm] + pmet_r_3283 [lipid particle] -> H+ [lipid particle] + oleate [lipid particle] + diglyceride (1-16:0, 2-18:1) [lipid particle]
   Genes: C5DSL5_ZYGRC

128. TAG lipase (1-16:1, 2-18:1, 3-16:0), lipid particle (arm) (arm_r_3284)
   triglyceride (1-16:1, 2-18:1, 3-16:0) + H2O -> pmet_r_3284  (lipid particle)
   Genes: C5DXZ7_ZYGRC or C5E0P4_ZYGRC or C5DSL5_ZYGRC

129. TAG lipase (1-16:1, 2-18:1, 3-16:0), lipid particle (No1) (r_3284No1)
   0.00015579 prot_C5DXZ7 [cytoplasm] + pmet_r_3284 [lipid particle] -> H+ [lipid particle] + palmitate [lipid particle] + diglyceride (1-16:1, 2-18:1) [lipid particle]
   Genes: C5DXZ7_ZYGRC

130. TAG lipase (1-16:1, 2-18:1, 3-16:0), lipid particle (No2) (r_3284No2)
   0.00015579 prot_C5E0P4 [cytoplasm] + pmet_r_3284 [lipid particle] -> H+ [lipid particle] + palmitate [lipid particle] + diglyceride (1-16:1, 2-18:1) [lipid particle]
   Genes: C5E0P4_ZYGRC

131. TAG lipase (1-16:1, 2-18:1, 3-16:0), lipid particle (No3) (r_3284No3)
   0.00015579 prot_C5DSL5 [cytoplasm] + pmet_r_3284 [lipid particle] -> H+ [lipid particle] + palmitate [lipid particle] + diglyceride (1-16:1, 2-18:1) [lipid particle]
   Genes: C5DSL5_ZYGRC

132. TAG lipase (1-16:1, 2-18:1, 3-16:1), lipid particle (arm) (arm_r_3285)
   triglyceride (1-16:1, 2-18:1, 3-16:1) + H2O -> pmet_r_3285  (lipid particle)
   Genes: C5DXZ7_ZYGRC or C5E0P4_ZYGRC or C5DSL5_ZYGRC

133. TAG lipase (1-16:1, 2-18:1, 3-16:1), lipid particle (No1) (r_3285No1)
   0.00015579 prot_C5DXZ7 [cytoplasm] + pmet_r_3285 [lipid particle] -> H+ [lipid particle] + palmitoleate [lipid particle] + diglyceride (1-16:1, 2-18:1) [lipid particle]
   Genes: C5DXZ7_ZYGRC

134. TAG lipase (1-16:1, 2-18:1, 3-16:1), lipid particle (No2) (r_3285No2)
   0.00015579 prot_C5E0P4 [cytoplasm] + pmet_r_3285 [lipid particle] -> H+ [lipid particle] + palmitoleate [lipid particle] + diglyceride (1-16:1, 2-18:1) [lipid particle]
   Genes: C5E0P4_ZYGRC

135. TAG lipase (1-16:1, 2-18:1, 3-16:1), lipid particle (No3) (r_3285No3)
   0.00015579 prot_C5DSL5 [cytoplasm] + pmet_r_3285 [lipid particle] -> H+ [lipid particle] + palmitoleate [lipid particle] + diglyceride (1-16:1, 2-18:1) [lipid particle]
   Genes: C5DSL5_ZYGRC

136. TAG lipase (1-16:1, 2-18:1, 3-18:0), lipid particle (arm) (arm_r_3286)
   triglyceride (1-16:1, 2-18:1, 3-18:0) + H2O -> pmet_r_3286  (lipid particle)
   Genes: C5DXZ7_ZYGRC or C5E0P4_ZYGRC or C5DSL5_ZYGRC

137. TAG lipase (1-16:1, 2-18:1, 3-18:0), lipid particle (No1) (r_3286No1)
   0.00015579 prot_C5DXZ7 [cytoplasm] + pmet_r_3286 [lipid particle] -> H+ [lipid particle] + stearate [lipid particle] + diglyceride (1-16:1, 2-18:1) [lipid particle]
   Genes: C5DXZ7_ZYGRC

138. TAG lipase (1-16:1, 2-18:1, 3-18:0), lipid particle (No2) (r_3286No2)
   0.00015579 prot_C5E0P4 [cytoplasm] + pmet_r_3286 [lipid particle] -> H+ [lipid particle] + stearate [lipid particle] + diglyceride (1-16:1, 2-18:1) [lipid particle]
   Genes: C5E0P4_ZYGRC

139. TAG lipase (1-16:1, 2-18:1, 3-18:0), lipid particle (No3) (r_3286No3)
   0.00015579 prot_C5DSL5 [cytoplasm] + pmet_r_3286 [lipid particle] -> H+ [lipid particle] + stearate [lipid particle] + diglyceride (1-16:1, 2-18:1) [lipid particle]
   Genes: C5DSL5_ZYGRC

140. TAG lipase (1-16:1, 2-18:1, 3-18:1), lipid particle (arm) (arm_r_3287)
   triglyceride (1-16:1, 2-18:1, 3-18:1) + H2O -> pmet_r_3287  (lipid particle)
   Genes: C5DXZ7_ZYGRC or C5E0P4_ZYGRC or C5DSL5_ZYGRC

141. TAG lipase (1-16:1, 2-18:1, 3-18:1), lipid particle (No1) (r_3287No1)
   0.00015579 prot_C5DXZ7 [cytoplasm] + pmet_r_3287 [lipid particle] -> H+ [lipid particle] + oleate [lipid particle] + diglyceride (1-16:1, 2-18:1) [lipid particle]
   Genes: C5DXZ7_ZYGRC

142. TAG lipase (1-16:1, 2-18:1, 3-18:1), lipid particle (No2) (r_3287No2)
   0.00015579 prot_C5E0P4 [cytoplasm] + pmet_r_3287 [lipid particle] -> H+ [lipid particle] + oleate [lipid particle] + diglyceride (1-16:1, 2-18:1) [lipid particle]
   Genes: C5E0P4_ZYGRC

143. TAG lipase (1-16:1, 2-18:1, 3-18:1), lipid particle (No3) (r_3287No3)
   0.00015579 prot_C5DSL5 [cytoplasm] + pmet_r_3287 [lipid particle] -> H+ [lipid particle] + oleate [lipid particle] + diglyceride (1-16:1, 2-18:1) [lipid particle]
   Genes: C5DSL5_ZYGRC

144. TAG lipase (1-18:0, 2-18:1, 3-16:0), lipid particle (arm) (arm_r_3288)
   triglyceride (1-18:0, 2-18:1, 3-16:0) + H2O -> pmet_r_3288  (lipid particle)
   Genes: C5DXZ7_ZYGRC or C5E0P4_ZYGRC or C5DSL5_ZYGRC

145. TAG lipase (1-18:0, 2-18:1, 3-16:0), lipid particle (No1) (r_3288No1)
   0.00015579 prot_C5DXZ7 [cytoplasm] + pmet_r_3288 [lipid particle] -> H+ [lipid particle] + palmitate [lipid particle] + diglyceride (1-18:0, 2-18:1) [lipid particle]
   Genes: C5DXZ7_ZYGRC

146. TAG lipase (1-18:0, 2-18:1, 3-16:0), lipid particle (No2) (r_3288No2)
   0.00015579 prot_C5E0P4 [cytoplasm] + pmet_r_3288 [lipid particle] -> H+ [lipid particle] + palmitate [lipid particle] + diglyceride (1-18:0, 2-18:1) [lipid particle]
   Genes: C5E0P4_ZYGRC

147. TAG lipase (1-18:0, 2-18:1, 3-16:0), lipid particle (No3) (r_3288No3)
   0.00015579 prot_C5DSL5 [cytoplasm] + pmet_r_3288 [lipid particle] -> H+ [lipid particle] + palmitate [lipid particle] + diglyceride (1-18:0, 2-18:1) [lipid particle]
   Genes: C5DSL5_ZYGRC

148. TAG lipase (1-18:0, 2-18:1, 3-16:1), lipid particle (arm) (arm_r_3289)
   triglyceride (1-18:0, 2-18:1, 3-16:1) + H2O -> pmet_r_3289  (lipid particle)
   Genes: C5DXZ7_ZYGRC or C5E0P4_ZYGRC or C5DSL5_ZYGRC

149. TAG lipase (1-18:0, 2-18:1, 3-16:1), lipid particle (No1) (r_3289No1)
   0.00015579 prot_C5DXZ7 [cytoplasm] + pmet_r_3289 [lipid particle] -> H+ [lipid particle] + palmitoleate [lipid particle] + diglyceride (1-18:0, 2-18:1) [lipid particle]
   Genes: C5DXZ7_ZYGRC

150. TAG lipase (1-18:0, 2-18:1, 3-16:1), lipid particle (No2) (r_3289No2)
   0.00015579 prot_C5E0P4 [cytoplasm] + pmet_r_3289 [lipid particle] -> H+ [lipid particle] + palmitoleate [lipid particle] + diglyceride (1-18:0, 2-18:1) [lipid particle]
   Genes: C5E0P4_ZYGRC

151. TAG lipase (1-18:0, 2-18:1, 3-16:1), lipid particle (No3) (r_3289No3)
   0.00015579 prot_C5DSL5 [cytoplasm] + pmet_r_3289 [lipid particle] -> H+ [lipid particle] + palmitoleate [lipid particle] + diglyceride (1-18:0, 2-18:1) [lipid particle]
   Genes: C5DSL5_ZYGRC

152. TAG lipase (1-18:0, 2-18:1, 3-18:0), lipid particle (arm) (arm_r_3290)
   triglyceride (1-18:0, 2-18:1, 3-18:0) + H2O -> pmet_r_3290  (lipid particle)
   Genes: C5DXZ7_ZYGRC or C5E0P4_ZYGRC or C5DSL5_ZYGRC

153. TAG lipase (1-18:0, 2-18:1, 3-18:0), lipid particle (No1) (r_3290No1)
   0.00015579 prot_C5DXZ7 [cytoplasm] + pmet_r_3290 [lipid particle] -> H+ [lipid particle] + stearate [lipid particle] + diglyceride (1-18:0, 2-18:1) [lipid particle]
   Genes: C5DXZ7_ZYGRC

154. TAG lipase (1-18:0, 2-18:1, 3-18:0), lipid particle (No2) (r_3290No2)
   0.00015579 prot_C5E0P4 [cytoplasm] + pmet_r_3290 [lipid particle] -> H+ [lipid particle] + stearate [lipid particle] + diglyceride (1-18:0, 2-18:1) [lipid particle]
   Genes: C5E0P4_ZYGRC

155. TAG lipase (1-18:0, 2-18:1, 3-18:0), lipid particle (No3) (r_3290No3)
   0.00015579 prot_C5DSL5 [cytoplasm] + pmet_r_3290 [lipid particle] -> H+ [lipid particle] + stearate [lipid particle] + diglyceride (1-18:0, 2-18:1) [lipid particle]
   Genes: C5DSL5_ZYGRC

156. TAG lipase (1-18:0, 2-18:1, 3-18:1), lipid particle (arm) (arm_r_3291)
   triglyceride (1-18:0, 2-18:1, 3-18:1) + H2O -> pmet_r_3291  (lipid particle)
   Genes: C5DXZ7_ZYGRC or C5E0P4_ZYGRC or C5DSL5_ZYGRC

157. TAG lipase (1-18:0, 2-18:1, 3-18:1), lipid particle (No1) (r_3291No1)
   0.00015579 prot_C5DXZ7 [cytoplasm] + pmet_r_3291 [lipid particle] -> H+ [lipid particle] + oleate [lipid particle] + diglyceride (1-18:0, 2-18:1) [lipid particle]
   Genes: C5DXZ7_ZYGRC

158. TAG lipase (1-18:0, 2-18:1, 3-18:1), lipid particle (No2) (r_3291No2)
   0.00015579 prot_C5E0P4 [cytoplasm] + pmet_r_3291 [lipid particle] -> H+ [lipid particle] + oleate [lipid particle] + diglyceride (1-18:0, 2-18:1) [lipid particle]
   Genes: C5E0P4_ZYGRC

159. TAG lipase (1-18:0, 2-18:1, 3-18:1), lipid particle (No3) (r_3291No3)
   0.00015579 prot_C5DSL5 [cytoplasm] + pmet_r_3291 [lipid particle] -> H+ [lipid particle] + oleate [lipid particle] + diglyceride (1-18:0, 2-18:1) [lipid particle]
   Genes: C5DSL5_ZYGRC

160. TAG lipase (1-18:1, 2-18:1, 3-16:0), lipid particle (arm) (arm_r_3292)
   triglyceride (1-18:1, 2-18:1, 3-16:0) + H2O -> pmet_r_3292  (lipid particle)
   Genes: C5DXZ7_ZYGRC or C5E0P4_ZYGRC or C5DSL5_ZYGRC

161. TAG lipase (1-18:1, 2-18:1, 3-16:0), lipid particle (No1) (r_3292No1)
   0.00015579 prot_C5DXZ7 [cytoplasm] + pmet_r_3292 [lipid particle] -> H+ [lipid particle] + palmitate [lipid particle] + diglyceride (1-18:1, 2-18:1) [lipid particle]
   Genes: C5DXZ7_ZYGRC

162. TAG lipase (1-18:1, 2-18:1, 3-16:0), lipid particle (No2) (r_3292No2)
   0.00015579 prot_C5E0P4 [cytoplasm] + pmet_r_3292 [lipid particle] -> H+ [lipid particle] + palmitate [lipid particle] + diglyceride (1-18:1, 2-18:1) [lipid particle]
   Genes: C5E0P4_ZYGRC

163. TAG lipase (1-18:1, 2-18:1, 3-16:0), lipid particle (No3) (r_3292No3)
   0.00015579 prot_C5DSL5 [cytoplasm] + pmet_r_3292 [lipid particle] -> H+ [lipid particle] + palmitate [lipid particle] + diglyceride (1-18:1, 2-18:1) [lipid particle]
   Genes: C5DSL5_ZYGRC

164. TAG lipase (1-18:1, 2-18:1, 3-16:1), lipid particle (arm) (arm_r_3293)
   triglyceride (1-18:1, 2-18:1, 3-16:1) + H2O -> pmet_r_3293  (lipid particle)
   Genes: C5DXZ7_ZYGRC or C5E0P4_ZYGRC or C5DSL5_ZYGRC

165. TAG lipase (1-18:1, 2-18:1, 3-16:1), lipid particle (No1) (r_3293No1)
   0.00015579 prot_C5DXZ7 [cytoplasm] + pmet_r_3293 [lipid particle] -> H+ [lipid particle] + palmitoleate [lipid particle] + diglyceride (1-18:1, 2-18:1) [lipid particle]
   Genes: C5DXZ7_ZYGRC

166. TAG lipase (1-18:1, 2-18:1, 3-16:1), lipid particle (No2) (r_3293No2)
   0.00015579 prot_C5E0P4 [cytoplasm] + pmet_r_3293 [lipid particle] -> H+ [lipid particle] + palmitoleate [lipid particle] + diglyceride (1-18:1, 2-18:1) [lipid particle]
   Genes: C5E0P4_ZYGRC

167. TAG lipase (1-18:1, 2-18:1, 3-16:1), lipid particle (No3) (r_3293No3)
   0.00015579 prot_C5DSL5 [cytoplasm] + pmet_r_3293 [lipid particle] -> H+ [lipid particle] + palmitoleate [lipid particle] + diglyceride (1-18:1, 2-18:1) [lipid particle]
   Genes: C5DSL5_ZYGRC

168. TAG lipase (1-18:1, 2-18:1, 3-18:0), lipid particle (arm) (arm_r_3294)
   triglyceride (1-18:1, 2-18:1, 3-18:0) + H2O -> pmet_r_3294  (lipid particle)
   Genes: C5DXZ7_ZYGRC or C5E0P4_ZYGRC or C5DSL5_ZYGRC

169. TAG lipase (1-18:1, 2-18:1, 3-18:0), lipid particle (No1) (r_3294No1)
   0.00015579 prot_C5DXZ7 [cytoplasm] + pmet_r_3294 [lipid particle] -> H+ [lipid particle] + stearate [lipid particle] + diglyceride (1-18:1, 2-18:1) [lipid particle]
   Genes: C5DXZ7_ZYGRC

170. TAG lipase (1-18:1, 2-18:1, 3-18:0), lipid particle (No2) (r_3294No2)
   0.00015579 prot_C5E0P4 [cytoplasm] + pmet_r_3294 [lipid particle] -> H+ [lipid particle] + stearate [lipid particle] + diglyceride (1-18:1, 2-18:1) [lipid particle]
   Genes: C5E0P4_ZYGRC

171. TAG lipase (1-18:1, 2-18:1, 3-18:0), lipid particle (No3) (r_3294No3)
   0.00015579 prot_C5DSL5 [cytoplasm] + pmet_r_3294 [lipid particle] -> H+ [lipid particle] + stearate [lipid particle] + diglyceride (1-18:1, 2-18:1) [lipid particle]
   Genes: C5DSL5_ZYGRC

172. TAG lipase (1-18:1, 2-18:1, 3-18:1), lipid particle (arm) (arm_r_3295)
   triglyceride (1-18:1, 2-18:1, 3-18:1) + H2O -> pmet_r_3295  (lipid particle)
   Genes: C5DXZ7_ZYGRC or C5E0P4_ZYGRC or C5DSL5_ZYGRC

173. TAG lipase (1-18:1, 2-18:1, 3-18:1), lipid particle (No1) (r_3295No1)
   0.00015579 prot_C5DXZ7 [cytoplasm] + pmet_r_3295 [lipid particle] -> H+ [lipid particle] + oleate [lipid particle] + diglyceride (1-18:1, 2-18:1) [lipid particle]
   Genes: C5DXZ7_ZYGRC

174. TAG lipase (1-18:1, 2-18:1, 3-18:1), lipid particle (No2) (r_3295No2)
   0.00015579 prot_C5E0P4 [cytoplasm] + pmet_r_3295 [lipid particle] -> H+ [lipid particle] + oleate [lipid particle] + diglyceride (1-18:1, 2-18:1) [lipid particle]
   Genes: C5E0P4_ZYGRC

175. TAG lipase (1-18:1, 2-18:1, 3-18:1), lipid particle (No3) (r_3295No3)
   0.00015579 prot_C5DSL5 [cytoplasm] + pmet_r_3295 [lipid particle] -> H+ [lipid particle] + oleate [lipid particle] + diglyceride (1-18:1, 2-18:1) [lipid particle]
   Genes: C5DSL5_ZYGRC

176. PC phospholipase A2 (1-16:0, 2-16:1), lipid particle (No1) (r_3316No1)
   H2O [lipid particle] + phosphatidylcholine (1-16:0, 2-16:1) [lipid particle] + 0.00015579 prot_C5E0P4 [cytoplasm] -> H+ [lipid particle] + palmitoleate [lipid particle] + 1-acylglycerophosphocholine (16:0) [lipid particle]
   Genes: C5E0P4_ZYGRC

177. PC phospholipase A2 (1-16:1, 2-16:1), lipid particle (No1) (r_3317No1)
   H2O [lipid particle] + phosphatidylcholine (1-16:1, 2-16:1) [lipid particle] + 0.00015579 prot_C5E0P4 [cytoplasm] -> H+ [lipid particle] + palmitoleate [lipid particle] + 1-acylglycerophosphocholine (16:1) [lipid particle]
   Genes: C5E0P4_ZYGRC

178. PC phospholipase A2 (1-18:0, 2-16:1), lipid particle (No1) (r_3318No1)
   H2O [lipid particle] + phosphatidylcholine (1-18:0, 2-16:1) [lipid particle] + 0.00015579 prot_C5E0P4 [cytoplasm] -> H+ [lipid particle] + palmitoleate [lipid particle] + 1-acylglycerophosphocholine (18:0) [lipid particle]
   Genes: C5E0P4_ZYGRC

179. PC phospholipase A2 (1-18:1, 2-16:1), lipid particle (No1) (r_3319No1)
   H2O [lipid particle] + phosphatidylcholine (1-18:1, 2-16:1) [lipid particle] + 0.00015579 prot_C5E0P4 [cytoplasm] -> H+ [lipid particle] + palmitoleate [lipid particle] + 1-acylglycerophosphocholine (18:1) [lipid particle]
   Genes: C5E0P4_ZYGRC

180. PC phospholipase A2 (1-16:0, 2-18:1), lipid particle (No1) (r_3320No1)
   H2O [lipid particle] + phosphatidylcholine (1-16:0, 2-18:1) [lipid particle] + 0.00015579 prot_C5E0P4 [cytoplasm] -> H+ [lipid particle] + oleate [lipid particle] + 1-acylglycerophosphocholine (16:0) [lipid particle]
   Genes: C5E0P4_ZYGRC

181. PC phospholipase A2 (1-16:1, 2-18:1), lipid particle (No1) (r_3321No1)
   H2O [lipid particle] + phosphatidylcholine (1-16:1, 2-18:1) [lipid particle] + 0.00015579 prot_C5E0P4 [cytoplasm] -> H+ [lipid particle] + oleate [lipid particle] + 1-acylglycerophosphocholine (16:1) [lipid particle]
   Genes: C5E0P4_ZYGRC

182. PC phospholipase A2 (1-18:0, 2-18:1), lipid particle (No1) (r_3322No1)
   H2O [lipid particle] + phosphatidylcholine (1-18:0, 2-18:1) [lipid particle] + 0.00015579 prot_C5E0P4 [cytoplasm] -> H+ [lipid particle] + oleate [lipid particle] + 1-acylglycerophosphocholine (18:0) [lipid particle]
   Genes: C5E0P4_ZYGRC

183. PC phospholipase A2 (1-18:1, 2-18:1), lipid particle (No1) (r_3323No1)
   H2O [lipid particle] + phosphatidylcholine (1-18:1, 2-18:1) [lipid particle] + 0.00015579 prot_C5E0P4 [cytoplasm] -> H+ [lipid particle] + oleate [lipid particle] + 1-acylglycerophosphocholine (18:1) [lipid particle]
   Genes: C5E0P4_ZYGRC

184. PE phospholipase A2 (1-16:0, 2-16:1), lipid particle (No1) (r_3324No1)
   H2O [lipid particle] + phosphatidylethanolamine (1-16:0, 2-16:1) [lipid particle] + 0.00015579 prot_C5E0P4 [cytoplasm] -> H+ [lipid particle] + palmitoleate [lipid particle] + 1-acylglycerophosphoethanolamine (16:0) [lipid particle]
   Genes: C5E0P4_ZYGRC

185. PE phospholipase A2 (1-16:1, 2-16:1), lipid particle (No1) (r_3325No1)
   H2O [lipid particle] + phosphatidylethanolamine (1-16:1, 2-16:1) [lipid particle] + 0.00015579 prot_C5E0P4 [cytoplasm] -> H+ [lipid particle] + palmitoleate [lipid particle] + 1-acylglycerophosphoethanolamine (16:1) [lipid particle]
   Genes: C5E0P4_ZYGRC

186. PE phospholipase A2 (1-18:0, 2-16:1), lipid particle (No1) (r_3326No1)
   H2O [lipid particle] + phosphatidylethanolamine (1-18:0, 2-16:1) [lipid particle] + 0.00015579 prot_C5E0P4 [cytoplasm] -> H+ [lipid particle] + palmitoleate [lipid particle] + 1-acylglycerophosphoethanolamine (18:0) [lipid particle]
   Genes: C5E0P4_ZYGRC

187. PE phospholipase A2 (1-18:1, 2-16:1), lipid particle (No1) (r_3327No1)
   H2O [lipid particle] + phosphatidylethanolamine (1-18:1, 2-16:1) [lipid particle] + 0.00015579 prot_C5E0P4 [cytoplasm] -> H+ [lipid particle] + palmitoleate [lipid particle] + 1-acylglycerophosphoethanolamine (18:1) [lipid particle]
   Genes: C5E0P4_ZYGRC

188. PE phospholipase A2 (1-16:0, 2-18:1), lipid particle (No1) (r_3328No1)
   H2O [lipid particle] + phosphatidylethanolamine (1-16:0, 2-18:1) [lipid particle] + 0.00015579 prot_C5E0P4 [cytoplasm] -> H+ [lipid particle] + oleate [lipid particle] + 1-acylglycerophosphoethanolamine (16:0) [lipid particle]
   Genes: C5E0P4_ZYGRC

189. PE phospholipase A2 (1-16:1, 2-18:1), lipid particle (No1) (r_3329No1)
   H2O [lipid particle] + phosphatidylethanolamine (1-16:1, 2-18:1) [lipid particle] + 0.00015579 prot_C5E0P4 [cytoplasm] -> H+ [lipid particle] + oleate [lipid particle] + 1-acylglycerophosphoethanolamine (16:1) [lipid particle]
   Genes: C5E0P4_ZYGRC

190. PE phospholipase A2 (1-18:0, 2-18:1), lipid particle (No1) (r_3330No1)
   H2O [lipid particle] + phosphatidylethanolamine (1-18:0, 2-18:1) [lipid particle] + 0.00015579 prot_C5E0P4 [cytoplasm] -> H+ [lipid particle] + oleate [lipid particle] + 1-acylglycerophosphoethanolamine (18:0) [lipid particle]
   Genes: C5E0P4_ZYGRC

191. PE phospholipase A2 (1-18:1, 2-18:1), lipid particle (No1) (r_3331No1)
   H2O [lipid particle] + phosphatidylethanolamine (1-18:1, 2-18:1) [lipid particle] + 0.00015579 prot_C5E0P4 [cytoplasm] -> H+ [lipid particle] + oleate [lipid particle] + 1-acylglycerophosphoethanolamine (18:1) [lipid particle]
   Genes: C5E0P4_ZYGRC

192. acyl-CoA:sterol acyltransferase (oleoyl-CoA:episterol), ER membrane (r_0126), EC 2.3.1.26
   oleoyl-CoA + episterol -> coenzyme A + episteryl oleate  (endoplasmic reticulum membrane)
   Genes: C5DVR1_ZYGRC

193. acyl-CoA:sterol acyltransferase (oleoyl-CoA:episterol), ER membrane (reversible) (r_0126_REV), EC 2.3.1.26
   coenzyme A + episteryl oleate -> oleoyl-CoA + episterol  (endoplasmic reticulum membrane)
   Genes: C5DVR1_ZYGRC

194. acyl-CoA:sterol acyltransferase (oleoyl-CoA:ergosterol), ER membrane (r_0127), EC 2.3.1.26
   oleoyl-CoA + ergosterol -> coenzyme A + ergosteryl oleate  (endoplasmic reticulum membrane)
   Genes: C5DVR1_ZYGRC

195. acyl-CoA:sterol acyltransferase (oleoyl-CoA:ergosterol), ER membrane (reversible) (r_0127_REV), EC 2.3.1.26
   coenzyme A + ergosteryl oleate -> oleoyl-CoA + ergosterol  (endoplasmic reticulum membrane)
   Genes: C5DVR1_ZYGRC

196. acyl-CoA:sterol acyltransferase (oleoyl-CoA:fecosterol), ER membrane (r_0128), EC 2.3.1.26
   oleoyl-CoA + fecosterol -> coenzyme A + fecosteryl oleate  (endoplasmic reticulum membrane)
   Genes: C5DVR1_ZYGRC

197. acyl-CoA:sterol acyltransferase (oleoyl-CoA:fecosterol), ER membrane (reversible) (r_0128_REV), EC 2.3.1.26
   coenzyme A + fecosteryl oleate -> oleoyl-CoA + fecosterol  (endoplasmic reticulum membrane)
   Genes: C5DVR1_ZYGRC

198. acyl-CoA:sterol acyltransferase (oleoyl-CoA:lanosterol), ER membrane (r_0129), EC 2.3.1.26
   oleoyl-CoA + lanosterol -> coenzyme A + lanosteryl oleate  (endoplasmic reticulum membrane)
   Genes: C5DVR1_ZYGRC

199. acyl-CoA:sterol acyltransferase (oleoyl-CoA:lanosterol), ER membrane (reversible) (r_0129_REV), EC 2.3.1.26
   coenzyme A + lanosteryl oleate -> oleoyl-CoA + lanosterol  (endoplasmic reticulum membrane)
   Genes: C5DVR1_ZYGRC

200. acyl-CoA:sterol acyltransferase (oleoyl-CoA:zymosterol), ER membrane (r_0130), EC 2.3.1.26
   oleoyl-CoA + zymosterol -> coenzyme A + zymosteryl oleate  (endoplasmic reticulum membrane)
   Genes: C5DVR1_ZYGRC

201. acyl-CoA:sterol acyltransferase (oleoyl-CoA:zymosterol), ER membrane (reversible) (r_0130_REV), EC 2.3.1.26
   coenzyme A + zymosteryl oleate -> oleoyl-CoA + zymosterol  (endoplasmic reticulum membrane)
   Genes: C5DVR1_ZYGRC

202. diacylglycerol acyltransferase (1-16:0, 2-16:1, 3-18:1), ER membrane (r_2392), EC 2.3.1.20, 2.3.1.22, 2.3.1.26
   oleoyl-CoA + diglyceride (1-16:0, 2-16:1) -> coenzyme A + triglyceride (1-16:0, 2-16:1, 3-18:1)  (endoplasmic reticulum membrane)
   Genes: C5DVR1_ZYGRC or C5DXS1_ZYGRC

203. diacylglycerol acyltransferase (1-16:0, 2-18:1, 3-18:1), ER membrane (r_2393), EC 2.3.1.20, 2.3.1.22, 2.3.1.26
   oleoyl-CoA + diglyceride (1-16:0, 2-18:1) -> coenzyme A + triglyceride (1-16:0, 2-18:1, 3-18:1)  (endoplasmic reticulum membrane)
   Genes: C5DVR1_ZYGRC or C5DXS1_ZYGRC

204. diacylglycerol acyltransferase (1-16:1, 2-16:1, 3-18:1), ER membrane (r_2394), EC 2.3.1.20, 2.3.1.22, 2.3.1.26
   oleoyl-CoA + diglyceride (1-16:1, 2-16:1) -> coenzyme A + triglyceride (1-16:1, 2-16:1, 3-18:1)  (endoplasmic reticulum membrane)
   Genes: C5DVR1_ZYGRC or C5DXS1_ZYGRC

205. diacylglycerol acyltransferase (1-16:1, 2-18:1, 3-18:1), ER membrane (r_2395), EC 2.3.1.20, 2.3.1.22, 2.3.1.26
   oleoyl-CoA + diglyceride (1-16:1, 2-18:1) -> coenzyme A + triglyceride (1-16:1, 2-18:1, 3-18:1)  (endoplasmic reticulum membrane)
   Genes: C5DVR1_ZYGRC or C5DXS1_ZYGRC

206. diacylglycerol acyltransferase (1-18:0, 2-16:1, 3-18:1), ER membrane (r_2396), EC 2.3.1.20, 2.3.1.22, 2.3.1.26
   oleoyl-CoA + diglyceride (1-18:0, 2-16:1) -> coenzyme A + triglyceride (1-18:0, 2-16:1, 3-18:1)  (endoplasmic reticulum membrane)
   Genes: C5DVR1_ZYGRC or C5DXS1_ZYGRC

207. diacylglycerol acyltransferase (1-18:0, 2-18:1, 3-18:1), ER membrane (r_2397), EC 2.3.1.20, 2.3.1.22, 2.3.1.26
   oleoyl-CoA + diglyceride (1-18:0, 2-18:1) -> coenzyme A + triglyceride (1-18:0, 2-18:1, 3-18:1)  (endoplasmic reticulum membrane)
   Genes: C5DVR1_ZYGRC or C5DXS1_ZYGRC

208. diacylglycerol acyltransferase (1-18:1, 2-16:1, 3-18:1), ER membrane (r_2398), EC 2.3.1.20, 2.3.1.22, 2.3.1.26
   oleoyl-CoA + diglyceride (1-18:1, 2-16:1) -> coenzyme A + triglyceride (1-18:1, 2-16:1, 3-18:1)  (endoplasmic reticulum membrane)
   Genes: C5DVR1_ZYGRC or C5DXS1_ZYGRC

209. diacylglycerol acyltransferase (1-18:1, 2-18:1, 3-18:1), ER membrane (r_2399), EC 2.3.1.20, 2.3.1.22, 2.3.1.26
   oleoyl-CoA + diglyceride (1-18:1, 2-18:1) -> coenzyme A + triglyceride (1-18:1, 2-18:1, 3-18:1)  (endoplasmic reticulum membrane)
   Genes: C5DVR1_ZYGRC or C5DXS1_ZYGRC

210. acyl-CoA:sterol acyltransferase (palmitoleoyl-CoA:zymosterol), ER membrane (r_0135), EC 2.3.1.26
   palmitoleoyl-CoA(4-) + zymosterol -> coenzyme A + zymosteryl palmitoleate  (endoplasmic reticulum membrane)
   Genes: C5DVR1_ZYGRC

211. acyl-CoA:sterol acyltransferase (palmitoleoyl-CoA:zymosterol), ER membrane (reversible) (r_0135_REV), EC 2.3.1.26
   coenzyme A + zymosteryl palmitoleate -> palmitoleoyl-CoA(4-) + zymosterol  (endoplasmic reticulum membrane)
   Genes: C5DVR1_ZYGRC

212. acyl-CoA:sterol acyltransferase (palmitoleoyl-CoA:episterol), ER membrane (r_0131), EC 2.3.1.26
   palmitoleoyl-CoA(4-) + episterol -> coenzyme A + episteryl palmitoleate  (endoplasmic reticulum membrane)
   Genes: C5DVR1_ZYGRC

213. acyl-CoA:sterol acyltransferase (palmitoleoyl-CoA:episterol), ER membrane (reversible) (r_0131_REV), EC 2.3.1.26
   coenzyme A + episteryl palmitoleate -> palmitoleoyl-CoA(4-) + episterol  (endoplasmic reticulum membrane)
   Genes: C5DVR1_ZYGRC

214. acyl-CoA:sterol acyltransferase (palmitoleoyl-CoA:ergosterol), ER membrane (r_0132), EC 2.3.1.26
   palmitoleoyl-CoA(4-) + ergosterol -> coenzyme A + ergosteryl palmitoleate  (endoplasmic reticulum membrane)
   Genes: C5DVR1_ZYGRC

215. acyl-CoA:sterol acyltransferase (palmitoleoyl-CoA:ergosterol), ER membrane (reversible) (r_0132_REV), EC 2.3.1.26
   coenzyme A + ergosteryl palmitoleate -> palmitoleoyl-CoA(4-) + ergosterol  (endoplasmic reticulum membrane)
   Genes: C5DVR1_ZYGRC

216. acyl-CoA:sterol acyltransferase (palmitoleoyl-CoA:fecosterol), ER membrane (r_0133), EC 2.3.1.26
   palmitoleoyl-CoA(4-) + fecosterol -> coenzyme A + fecosteryl palmitoleate  (endoplasmic reticulum membrane)
   Genes: C5DVR1_ZYGRC

217. acyl-CoA:sterol acyltransferase (palmitoleoyl-CoA:fecosterol), ER membrane (reversible) (r_0133_REV), EC 2.3.1.26
   coenzyme A + fecosteryl palmitoleate -> palmitoleoyl-CoA(4-) + fecosterol  (endoplasmic reticulum membrane)
   Genes: C5DVR1_ZYGRC

218. acyl-CoA:sterol acyltransferase (palmitoleoyl-CoA:lanosterol), ER membrane (r_0134), EC 2.3.1.26
   palmitoleoyl-CoA(4-) + lanosterol -> coenzyme A + lanosteryl palmitoleate  (endoplasmic reticulum membrane)
   Genes: C5DVR1_ZYGRC

219. acyl-CoA:sterol acyltransferase (palmitoleoyl-CoA:lanosterol), ER membrane (reversible) (r_0134_REV), EC 2.3.1.26
   coenzyme A + lanosteryl palmitoleate -> palmitoleoyl-CoA(4-) + lanosterol  (endoplasmic reticulum membrane)
   Genes: C5DVR1_ZYGRC

220. diacylglycerol acyltransferase (1-16:0, 2-16:1, 3-16:1), ER membrane (r_2376), EC 2.3.1.20, 2.3.1.22, 2.3.1.26
   palmitoleoyl-CoA(4-) + diglyceride (1-16:0, 2-16:1) -> coenzyme A + triglyceride (1-16:0, 2-16:1, 3-16:1)  (endoplasmic reticulum membrane)
   Genes: C5DVR1_ZYGRC or C5DXS1_ZYGRC

221. diacylglycerol acyltransferase (1-16:0, 2-18:1, 3-16:1), ER membrane (r_2377), EC 2.3.1.20, 2.3.1.22, 2.3.1.26
   palmitoleoyl-CoA(4-) + diglyceride (1-16:0, 2-18:1) -> coenzyme A + triglyceride (1-16:0, 2-18:1, 3-16:1)  (endoplasmic reticulum membrane)
   Genes: C5DVR1_ZYGRC or C5DXS1_ZYGRC

222. diacylglycerol acyltransferase (1-16:1, 2-16:1, 3-16:1), ER membrane (r_2378), EC 2.3.1.20, 2.3.1.22, 2.3.1.26
   palmitoleoyl-CoA(4-) + diglyceride (1-16:1, 2-16:1) -> coenzyme A + triglyceride (1-16:1, 2-16:1, 3-16:1)  (endoplasmic reticulum membrane)
   Genes: C5DVR1_ZYGRC or C5DXS1_ZYGRC

223. diacylglycerol acyltransferase (1-16:1, 2-18:1, 3-16:1), ER membrane (r_2379), EC 2.3.1.20, 2.3.1.22, 2.3.1.26
   palmitoleoyl-CoA(4-) + diglyceride (1-16:1, 2-18:1) -> coenzyme A + triglyceride (1-16:1, 2-18:1, 3-16:1)  (endoplasmic reticulum membrane)
   Genes: C5DVR1_ZYGRC or C5DXS1_ZYGRC

224. diacylglycerol acyltransferase (1-18:0, 2-16:1, 3-16:1), ER membrane (r_2380), EC 2.3.1.20, 2.3.1.22, 2.3.1.26
   palmitoleoyl-CoA(4-) + diglyceride (1-18:0, 2-16:1) -> coenzyme A + triglyceride (1-18:0, 2-16:1, 3-16:1)  (endoplasmic reticulum membrane)
   Genes: C5DVR1_ZYGRC or C5DXS1_ZYGRC

225. diacylglycerol acyltransferase (1-18:0, 2-18:1, 3-16:1), ER membrane (r_2381), EC 2.3.1.20, 2.3.1.22, 2.3.1.26
   palmitoleoyl-CoA(4-) + diglyceride (1-18:0, 2-18:1) -> coenzyme A + triglyceride (1-18:0, 2-18:1, 3-16:1)  (endoplasmic reticulum membrane)
   Genes: C5DVR1_ZYGRC or C5DXS1_ZYGRC

226. diacylglycerol acyltransferase (1-18:1, 2-16:1, 3-16:1), ER membrane (r_2382), EC 2.3.1.20, 2.3.1.22, 2.3.1.26
   palmitoleoyl-CoA(4-) + diglyceride (1-18:1, 2-16:1) -> coenzyme A + triglyceride (1-18:1, 2-16:1, 3-16:1)  (endoplasmic reticulum membrane)
   Genes: C5DVR1_ZYGRC or C5DXS1_ZYGRC

227. diacylglycerol acyltransferase (1-18:1, 2-18:1, 3-16:1), ER membrane (r_2383), EC 2.3.1.20, 2.3.1.22, 2.3.1.26
   palmitoleoyl-CoA(4-) + diglyceride (1-18:1, 2-18:1) -> coenzyme A + triglyceride (1-18:1, 2-18:1, 3-16:1)  (endoplasmic reticulum membrane)
   Genes: C5DVR1_ZYGRC or C5DXS1_ZYGRC